Organism: Enterococcus sulfureus ATCC 49903. Proteins placed by automatic annotation (unreviewed entries).

Sub-pathway: AMP from ADP
Step 1 of 1: adenylate kinase (EC 2.7.4.3). Genes: adk (I573_01048, S0KNN7)
  AMP + ATP = 2 ADP [RHEA:12973]

Sub-pathway: AMP from adenine
Step 1 of 1: adenine phosphoribosyltransferase (EC 2.4.2.7). Genes: apt (I573_01607, S0NQZ6)
  AMP + diphosphate = 5-phospho-alpha-D-ribose 1-diphosphate + adenine [RHEA:16609]

Pathway: AMP biosynthesis via salvage pathway (purine metabolism) in Enterococcus sulfureus ATCC 49903.
